L-serine biosynthesis in Echinicola soli

Class: Amino-acid biosynthesis. Proteins placed by automatic annotation (unreviewed entries).

Sub-pathway: L-serine from 3-phospho-D-glycerate
Step 1 of 3: phosphoglycerate dehydrogenase (EC 1.1.1.95); 2-oxoglutarate reductase (EC 1.1.1.399). Genes: serA (FKX85_13175, A0A514CJD1)
  (2R)-3-phosphoglycerate + NAD(+) = 3-phosphooxypyruvate + NADH + H(+) [RHEA:12641]
  (R)-2-hydroxyglutarate + NAD(+) = 2-oxoglutarate + NADH + H(+) [RHEA:49612]
Step 2 of 3: phosphoserine transaminase (EC 2.6.1.52). Genes: FKX85_08830 (A0A514CH44)
  O-phospho-L-serine + 2-oxoglutarate = 3-phosphooxypyruvate + L-glutamate [RHEA:14329]
  4-(phosphooxy)-L-threonine + 2-oxoglutarate = (R)-3-hydroxy-2-oxo-4-phosphooxybutanoate + L-glutamate [RHEA:16573]
